Organism: Geomonas limicola. Proteins placed by automatic annotation (unreviewed entries).

Other members. Genes: pgpA (GMLC_22320, A0A6V8NAU1)

Pathway: phosphatidylglycerol biosynthesis (phospholipid metabolism) in Geomonas limicola.
